Organism: Sus scrofa
Source: Rat Genome Database Pathway Ontology annotations
Evidence codes: ISO sequence orthology

Genes annotated directly (3):
- CYP3A22 (cytochrome P450 family 3 subfamily A member 22): ISO from SMPDB
- MPO (myeloperoxidase): ISO from SMPDB
- TOP2A (DNA topoisomerase II alpha): ISO from SMPDB

Pathway: teniposide pharmacodynamics pathway
The pathway of teniposide-target interactions and of the biochemical or physiological responses to drug. The drug is used in the treatment of certain cancers and its mode of action is believed to be inhibition of DNA synthesis. Genetic variations can cause differences in the response of the organism to the drug.
Identifier: PW:0002267
Parent terms: is a teniposide drug pathway
